# Redox homeostasis > glutathione-based redox regulation > glutathione S-transferase activities > class zeta glutathione S-transferase

Organism: Solanum tuberosum
Source: MapMan bin assignment (PLAZA 5.0)

Genes assigned to this bin (2):
- LOC102578149 (glutathione S-transferase zeta class-like)
- LOC102593841 (glutathione S-transferase zeta class-like)

Identifier: 10.3.3.1
Parent bin: Redox homeostasis > glutathione-based redox regulation > glutathione S-transferase activities
